One subsystem of EMBL GEMs Ottowia thiooxydans DSM 14619, a genome-scale metabolic model of Ottowia thiooxydans DSM 14619: 7 reactions and 8 genes.
The model file names no subsystems; reactions are grouped by the subsystem or pathway that their identifiers have in BiGG, VMH, KEGG or MetaCyc, so a group may be only a fragment of its pathway.

1. Isocitrate lyase, EC 4.1.3.1
   Isocitrate => Glyoxylate + Succinate  (cytosol)
   Genes: WP_028601274.1

2. Malate synthase, EC 2.3.3.9
   Acetyl-CoA + Glyoxylate + H2O => Coenzyme A + H+ + L-Malate  (cytosol)
   Genes: WP_028606016.1

3. Malic enzyme (NADP), EC 1.1.1.40
   L-Malate + Nicotinamide adenine dinucleotide phosphate => CO2 + Nicotinamide adenine dinucleotide phosphate - reduced + Pyruvate  (cytosol)
   Genes: WP_028604522.1

4. Inorganic diphosphatase, EC 3.6.1.1
   H2O + Diphosphate => H+ + 2 Phosphate  (cytosol)
   Genes: WP_028602333.1 or WP_028604191.1 or WP_028605877.1

5. Inorganic triphosphatase, EC 3.6.1.25
   H2O + Inorganic triphosphate => H+ + Phosphate + Diphosphate  (cytosol)
   Genes: WP_028602333.1 or WP_028604191.1

6. Phosphoenolpyruvate carboxylase, EC 4.1.1.31
   CO2 + H2O + Phosphoenolpyruvate => H+ + Oxaloacetate + Phosphate  (cytosol)
   Genes: WP_051236818.1

7. Phosphoenolpyruvate carboxykinase, EC 4.1.1.49
   ATP + Oxaloacetate => ADP + CO2 + Phosphoenolpyruvate  (cytosol)
   Genes: WP_028604650.1

Genes: WP_028601274.1, WP_028606016.1, WP_028604522.1, WP_028602333.1, WP_028604191.1, WP_028605877.1, WP_051236818.1, WP_028604650.1

Subsystem: Anaplerotic Reactions